A KEGG organism pathway
Organism: Trichoderma asperellum (Eukaryotes > Fungi > Ascomycetes > Sordariomycetes)
Derived from the reference map by orthology, which does not show that the pathway is active here.

Reaction sequence 1:
(1) Pyruvate => (S)-2-Acetolactate. (S)-2-Acetolactate + CO2 <=> 2 Pyruvate (R00226, EC 2.2.1.6). Catalysed by acetolactate synthase I/II/III large subunit: ILV2_1 (36607411); acetolactate synthase I/III small subunit: ILV6 (36607976).
(2) (S)-2-Acetolactate <=> 3-Hydroxy-3-methyl-2-oxobutanoic acid (R05071, EC 1.1.1.86). Catalysed by ketol-acid reductoisomerase: ILV2_2 (36615062).
(3) 3-Hydroxy-3-methyl-2-oxobutanoic acid <=> (R)-2,3-Dihydroxy-3-methylbutanoate. (R)-2,3-Dihydroxy-3-methylbutanoate + NADP+ <=> 3-Hydroxy-3-methyl-2-oxobutanoic acid + NADPH + H+ (R04440, EC 1.1.1.86). Catalysed by ketol-acid reductoisomerase: ILV2_2.
  Alternative to steps 2-3: (S)-2-Acetolactate => (R)-2,3-Dihydroxy-3-methylbutanoate. (R)-2,3-Dihydroxy-3-methylbutanoate + NADP+ <=> (S)-2-Acetolactate + NADPH + H+ (R04439, EC 1.1.1.86). Catalysed by ketol-acid reductoisomerase: ILV2_2.
(4) (R)-2,3-Dihydroxy-3-methylbutanoate => 3-Methyl-2-oxobutanoic acid. (R)-2,3-Dihydroxy-3-methylbutanoate <=> 3-Methyl-2-oxobutanoic acid + H2O (R04441, EC 4.2.1.9). Catalysed by dihydroxy-acid dehydratase: TrAFT101_011833 (36609117), TrAFT101_009234 (36609655).
(5) 3-Methyl-2-oxobutanoic acid => L-Valine. L-Valine + 2-Oxoglutarate <=> 3-Methyl-2-oxobutanoic acid + L-Glutamate (R01214, EC 2.6.1.42). Catalysed by branched-chain amino acid aminotransferase: TrAFT101_008350 (36608098), TrAFT101_006290 (36608460), TrAFT101_007810 (36612425), BAT2 (36612436).
(6) New starting compound: 2-Oxobutanoate => (S)-2-Aceto-2-hydroxybutanoate. Pyruvate + 2-Oxobutanoate <=> (S)-2-Aceto-2-hydroxybutanoate + CO2 (R08648, EC 2.2.1.6). Catalysed by acetolactate synthase I/II/III large subunit: ILV2_1; acetolactate synthase I/III small subunit: ILV6.
(7) (S)-2-Aceto-2-hydroxybutanoate <=> (R)-3-Hydroxy-3-methyl-2-oxopentanoate (R05069, EC 1.1.1.86). Catalysed by ketol-acid reductoisomerase: ILV2_2.
(8) (R)-3-Hydroxy-3-methyl-2-oxopentanoate <=> (R)-2,3-Dihydroxy-3-methylpentanoate. (R)-2,3-Dihydroxy-3-methylpentanoate + NADP+ <=> (R)-3-Hydroxy-3-methyl-2-oxopentanoate + NADPH + H+ (R05068, EC 1.1.1.86). Catalysed by ketol-acid reductoisomerase: ILV2_2.
(9) (R)-2,3-Dihydroxy-3-methylpentanoate => (S)-3-Methyl-2-oxopentanoic acid. (R)-2,3-Dihydroxy-3-methylpentanoate <=> (S)-3-Methyl-2-oxopentanoic acid + H2O (R05070, EC 4.2.1.9). Catalysed by dihydroxy-acid dehydratase: TrAFT101_011833, TrAFT101_009234.
(10) (S)-3-Methyl-2-oxopentanoic acid => L-Isoleucine. L-Isoleucine + 2-Oxoglutarate <=> (S)-3-Methyl-2-oxopentanoic acid + L-Glutamate (R02199, EC 2.6.1.42). Catalysed by branched-chain amino acid aminotransferase: TrAFT101_008350, TrAFT101_006290, TrAFT101_007810, BAT2.

Reaction sequence 2:
(1) 3-Methyl-2-oxobutanoic acid + Acetyl-CoA => alpha-Isopropylmalate. alpha-Isopropylmalate + CoA <=> Acetyl-CoA + 3-Methyl-2-oxobutanoic acid + H2O (R01213, EC 2.3.3.13). Catalysed by 2-isopropylmalate synthase: TrAFT101_005858 (36613920).
(2) alpha-Isopropylmalate <=> (2R,3S)-3-Isopropylmalate. alpha-Isopropylmalate <=> 2-Isopropylmaleate + H2O (R03968, EC 4.2.1.33). Catalysed by 3-isopropylmalate dehydratase: TrAFT101_001223 (36615883). Then: (2R,3S)-3-Isopropylmalate <=> 2-Isopropylmaleate + H2O (R04001, EC 4.2.1.33). Catalysed by 3-isopropylmalate dehydratase: TrAFT101_001223.
(3) (2R,3S)-3-Isopropylmalate => 4-Methyl-2-oxopentanoate. (2R,3S)-3-Isopropylmalate + NAD+ <=> (2S)-2-Isopropyl-3-oxosuccinate + NADH + H+ (R04426, EC 1.1.1.85). Catalysed by 3-isopropylmalate dehydrogenase: LEU1 (36613116), LEU2 (36616667). Then: 4-Methyl-2-oxopentanoate + CO2 <=> (2S)-2-Isopropyl-3-oxosuccinate (R01652). Non-enzymatic.

Further reactions:
  L-Threonine => 2-Oxobutanoate. L-Threonine <=> 2-Oxobutanoate + Ammonia (R00996, EC 4.3.1.19). Catalysed by threonine dehydratase: TrAFT101_002170 (36617985), TrAFT101_005278 (36618505); L-serine/L-threonine ammonia-lyase: TrAFT101_008924 (36616229).
  D-erythro-3-Methylmalate => 2-Oxobutanoate. 2-Oxobutanoate + CO2 + NADH + H+ <=> D-erythro-3-Methylmalate + NAD+ (R00994, EC 1.1.1.85). Catalysed by 3-isopropylmalate dehydrogenase: LEU1, LEU2.
  L-Leucine <=> 4-Methyl-2-oxopentanoate. L-Leucine + 2-Oxoglutarate <=> 4-Methyl-2-oxopentanoate + L-Glutamate (R01090, EC 2.6.1.42). Catalysed by branched-chain amino acid aminotransferase: TrAFT101_008350, TrAFT101_006290, TrAFT101_007810, BAT2.

This pathway is Valine, leucine and isoleucine biosynthesis - Trichoderma asperellum.
KEGG pathway tasp00290
Class: Metabolism > Amino acid metabolism

Modules complete in this genome:
  Valine/isoleucine biosynthesis, pyruvate => valine / 2-oxobutanoate => isoleucine (M00019)
  Isoleucine biosynthesis, threonine => 2-oxobutanoate => isoleucine (M00570)
  Leucine biosynthesis, 2-oxoisovalerate => 2-oxoisocaproate (M00432)
